1206741.4 (emmamglass/ProbioticsAndWomensHealth): Nitrogen metabolism
Organism: Nocardia concava NBRC 100430
8 reactions and 25 genes.
The model file names no subsystems; reactions are grouped by the subsystem or pathway that their identifiers have in BiGG, VMH, KEGG or MetaCyc, so a group may be only a fragment of its pathway.
Gene identifiers with a prefix, such as sdx:C4B68_37920, appear to be sequence matches in KEGG and can belong to other species.

reaction | equation | compartment | EC | gene rule | PMID
rxn14250_c: ethylnitronate:oxygen 2-oxidoreductase (nitrite-forming) | Ethylnitronate + FMNH2 + O2 + H+ <=> FMN + Nitrite + H2O + Acetaldehyde | cytosol | 1.13.12.16 | sdx:C4B68_37920 or amij:EQM06_11510 or reh:H16_B0364 or tbh:Tbon_12450 or rrz:CS378_17320 or reh:H16_B0658 or nsr:NS506_07657 | -
rxn14028_c: ammonium-hydroxide:NADP+ oxidoreductase | 3 NADH + 4 H+ + Nitrite => NH4OH + H2O + 3 NAD | cytosol | 1.7.1.4 | nsr:NS506_06873 or nsr:NS506_02143 or nsr:NS506_02144 or daf:Desaf_3076 | -
rxn35316_c: Nitrite Reductase (No-Forming) | H+ + Nitrite + Cytochrome c2+ <=> NO + H2O + Cytochrome c3+ | cytosol | 1.7.2.1 | nvn:NVIE_019250 | -
rxn05890_c: Nitric-Oxide:Oxidized Azurin Oxidoreductase | Oxidized azurin + H2O + NO <=> Reduced azurin + H+ + Nitrite | cytosol | 1.7.2.1 | nvn:NVIE_019250 | -
rxn00388_c: Nitrile aminohydrolase | R-CN + 2 H2O <=> NH3 + Carboxylic acid | cytosol | 3.5.5.1, 3.5.5.2, 3.5.5.5 | noz:DMB37_12105 or mhyd:GTQ55_10295 or nsr:NS506_07492 or gms:SOIL9_79060 or nsr:NS506_07490 | -
rxn33526_c: Cyanate Lyase | Cyanate + H+ + H2CO3 <=> CO2 + Carbamate | cytosol | 4.2.1.104 | sgv:B1H19_24490 | -
rxn01016_c: ATP:carbamate phosphotransferase | Carbamate + ATP <=> ADP + Carbamoylphosphate | cytosol | 2.7.2.2 | nsr:NS506_04110 or haxi:HAALTHF_04080n or nsr:NS506_04109 or fsy:FsymDg_3316 or celh:GXP71_12380 | -
rxn06874_c: reduced ferredoxin:dinitrogen oxidoreductase (ATP-hydrolysing) | N2 + 16 H2O + 16 ATP + 8 Reducedferredoxin <=> 16 ADP + 16 Phosphate + 2 NH3 + 6 H+ + 8 Oxidizedferredoxin + H2 | cytosol | 1.18.6.1 | cac:CA_C0253 or gbm:Gbem_1731 | -